One subsystem of Path2Models BMID000000140487, a genome-scale metabolic model of Chlamydomonas reinhardtii: 17 reactions and 9 genes.
The model assigns no subsystems; reactions are grouped by the KEGG pathway of their KEGG reaction, so a group may be only a fragment of its pathway. Arrows are two-way because the pipeline did not curate directions.

- 2 H(+) + 5-dehydroavenasterol <-> avenasterol in the intracellular. R07486 (EC 1.14.21.6, 1.3.3.-), encoded by CHLRE_16g663950v5.
- 5alpha-cholesta-7,24-dien-3beta-ol <-> zymosterol in the intracellular. delta8,24-Cholestadien-3beta-ol delta7-delta8-isomerase (EC 1.1.1.53, 5.3.3.1, 5.3.3.5), encoded by CHLRE_12g557900v5.
- 2 H2O + cholesta-5,7-dien-3beta-ol + NAD(+) <-> H(+) + NADH(2-) + dioxygen + 5alpha-cholest-7-en-3beta-ol in the intracellular. 5alpha-cholest-7-en-3beta-ol, NADH:oxygen 5-oxidoreductase (EC 1.14.21.6), encoded by CHLRE_16g663950v5.
- 2 H2O + NADP(+) + cholesta-5,7-dien-3beta-ol <-> H(+) + dioxygen + NADPH + 5alpha-cholest-7-en-3beta-ol in the intracellular. 5alpha-cholest-7-en-3beta-ol, NADPH:oxygen 5-oxidoreductase (EC 1.14.21.6, 1.3.3.2), encoded by CHLRE_16g663950v5.
- 5alpha-cholest-8-en-3beta-ol <-> 5alpha-cholest-7-en-3beta-ol in the intracellular. 5alpha-Cholest-7-en-3beta-ol delta7-delta8-isomerase (EC 5.3.3.5), encoded by CHLRE_12g557900v5.
- 4 H2O + formate + 3 NADP(+) + 4α-methyl-5α-ergosta-8,14,24(28)-trien-3β-ol <-> 2 H(+) + obtusifoliol + 3 dioxygen + 3 NADPH in the intracellular. sterol,NADPH:oxygen oxidoreductase (14-methyl cleaving) (EC 1.14.13.70), encoded by CHLRE_02g092350v5.
- cycloeucalenol <-> obtusifoliol in the intracellular. Cycloeucalenol lyase (cyclopropane-decyclizing) (EC 5.5.1.9), encoded by CHLRE_16g657300v5.
- 2 H(+) + 3 dioxygen + lanosterol + 3 NADPH <-> 4,4-dimethyl-5alpha-cholesta-8,14,24-trien-3beta-ol + 4 H2O + formate + 3 NADP(+) in the intracellular. Lanosterol,NADPH:oxygen oxidoreductase (14-methyl cleaving) (EC 1.14.13.70), encoded by CHLRE_02g092350v5.
- H(+) + ergosta-5,7,24(28)-trien-3beta-ol + NADPH <-> NADP(+) + episterol in the intracellular. 5alpha-cholest-7-en-3beta-ol, NAD(P)H:oxygen 5-oxidoreductase (EC 1.14.21.6), encoded by CHLRE_16g663950v5.
- episterol <-> ergosta-5,7,24(28)-trien-3beta-ol in the intracellular. R07491 (EC 1.14.21.6), encoded by CHLRE_16g663950v5.
- CO(2) + 3-dehydro-4-methylzymosterol + NADPH <-> 4α-carboxy-4β-methyl-5α-cholesta-8,24-dien-3β-ol + NADP(+) in the intracellular. R07494 (EC 1.1.1.170), encoded by CHLRE_12g518650v5.
- H(+) + presqualene diphosphate + NADPH <-> diphosphate(3-) + squalene + NADP(+) in the intracellular. presqualene-diphosphate diphosphate-lyase (reducing, squalene-forming) (EC 1.3.1.-, 1.3.1.96, 2.5.1.21), encoded by CHLRE_03g175250v5.
- 2 Farnesyl diphosphate <-> diphosphate(3-) + presqualene diphosphate in the intracellular. farnesyl-diphosphate:farnesyl-diphosphate farnesyltransferase (EC 2.5.1.-, 2.5.1.103, 2.5.1.21, 2.5.1.96), encoded by CHLRE_03g175250v5.
- (S)-2,3-epoxysqualene <-> cycloartenol in the intracellular. (S)-2,3-Epoxysqualene mutase (cyclizing, cycloartenol-forming) (EC 5.4.99.8), encoded by CHLRE_01g011100v5.
- H(+) + S-adenosyl-L-homocysteine + (Z)-24-ethylidenelophenol <-> S-adenosyl-L-methionine + 24-methylidenelophenol in the intracellular. S-adenosyl-L-methionine:24-methylenelophenol C-methyltransferase (EC 2.1.1.143), encoded by CHLRE_12g500500v5.
- 24-methylidenelophenol <-> 4α-methyl-5α-ergosta-8,24-dien-3β-ol in the intracellular. R07484 (EC 5.3.3.5), encoded by CHLRE_12g557900v5.
- H2O + cholesterol ester <-> cholesterol + fatty acid anion in the intracellular. cholesterol ester acylhydrolase (EC 3.1.1.13), encoded by CHLRE_17g699100v5.

Genes: CHLRE_16g663950v5, CHLRE_12g557900v5, CHLRE_01g011100v5, CHLRE_16g657300v5, CHLRE_02g092350v5, CHLRE_12g500500v5, CHLRE_12g518650v5, CHLRE_17g699100v5, CHLRE_03g175250v5

Subsystem: Steroid biosynthesis